One subsystem of Path2Models BMID000000142187, a genome-scale metabolic model of Clavibacter michiganensis subsp. nebraskensis NCPPB 2581: 14 reactions and 11 genes.
The model assigns no subsystems; reactions are grouped by the KEGG pathway of their KEGG reaction, so a group may be only a fragment of its pathway. Arrows are two-way because the pipeline did not curate directions.

1. UDP-N-acetylmuramoyl-L-alanyl-D-glutamyl-meso-2,6-diaminoheptanedioate:D-alanyl-D-alanine ligase(ADP-forming), EC 6.3.2.10, 6.3.2.15
   H(+) + UDP-N-acetylmuramoyl-L-alanyl-D-glutamyl-6-carboxy-L-lysyl-D-alanyl-D-alanine + ADP + phosphate ⇌ UDP-N-acetylmuramoyl-L-alanyl-D-gamma-glutamyl-meso-2,6-diaminoheptanedioate(4-) + ATP + D-alanyl-D-alanine  (intracellular)
   Genes: CMN_RS09120
   KEGG R04617

2. D-alanine:D-alanine ligase (ADP-forming), EC 6.3.2.4
   H(+) + D-alanyl-D-alanine + ADP + phosphate ⇌ 2 D-alanine zwitterion + ATP  (intracellular)
   Genes: CMN_RS06455 or CMN_RS14495
   KEGG R01150

3. UDP-N-acetylmuramoyl-L-alanyl-D-glutamyl-L-lysine:alanyl-D-alanine ligase (ADP-forming), EC 6.3.2.10
   H(+) + ADP + UDP-N-acetyl-alpha-D-muramoyl-L-alanyl-gamma-D-glutamyl-L-lysyl-D-alanyl-D-alanine + phosphate ⇌ ATP + D-alanyl-D-alanine + UDP-N-acetylmuramoyl-L-alanyl-D-gamma-glutamyl-L-lysine(3-)  (intracellular)
   Genes: CMN_RS09120
   KEGG R04573

4. UDP-N-acetylmuramoyl-L-alanyl-D-glutamate:(L)-meso-2,6-diaminoheptanedioate gamma-ligase (ADP-forming), EC 6.3.2.13
   H(+) + UDP-N-acetylmuramoyl-L-alanyl-D-gamma-glutamyl-meso-2,6-diaminoheptanedioate(4-) + ADP + phosphate ⇌ ATP + meso-2,6-diaminopimelic acid dizwitterion + UDP-N-acetylmuramoyl-L-alanyl-D-glutamate(4-)  (intracellular)
   Genes: CMN_RS09125
   KEGG R02788

5. UDP-N-acetylmuramoyl-L-alanine:D-glutamate ligase(ADP-forming), EC 6.3.2.9
   H(+) + ADP + phosphate + UDP-N-acetylmuramoyl-L-alanyl-D-glutamate(4-) ⇌ UDP-N-acetylmuramoyl-L-alaninate(3-) + ATP + D-glutamate  (intracellular)
   Genes: murD
   KEGG R02783

6. UDP-N-acetylmuramate:L-alanine ligase (ADP-forming), EC 6.3.2.8
   H(+) + UDP-N-acetylmuramoyl-L-alaninate(3-) + ADP + phosphate ⇌ ATP + L-alanine zwitterion + UDP-N-acetyl-alpha-D-muramate  (intracellular)
   Genes: murC
   KEGG R03193

7. UDP-N-acetylmuramate:NADP+ oxidoreductase, EC 1.1.1.158
   H(+) + NADH(2-) + UDP-N-acetyl-3-O-(1-carboxylatovinyl)-alpha-D-glucosamine ⇌ UDP-N-acetyl-alpha-D-muramate + NAD(+)  (intracellular)
   Genes: CMN_RS13570
   KEGG R03191

8. UDP-N-acetylmuramate:NADP+ oxidoreductase, EC 1.1.1.158
   H(+) + UDP-N-acetyl-3-O-(1-carboxylatovinyl)-alpha-D-glucosamine + NADPH ⇌ NADP(+) + UDP-N-acetyl-alpha-D-muramate  (intracellular)
   Genes: CMN_RS13570
   KEGG R03192

9. undecaprenyl-diphosphate phosphohydrolase, EC 3.6.1.27
   H2O + Undecaprenyl diphosphate ⇌ H(+) + ditrans,octacis-undecaprenyl phosphate + phosphate  (intracellular)
   Genes: CMN_RS08250
   KEGG R05627

10. UDPMurAc(oyl-L-Ala-D-gamma-Glu-L-Lys-D-Ala-D-Ala):undecaprenyl-phosphate phospho-N-acetylmuramoyl-pentapeptide-transferase, EC 2.7.8.13
   undecaprenyldiphosphonato-N-acetylmuramoyl-L-alanyl-D-gamma-glutamyl-L-lysyl-D-alanyl-D-alanine + UMP(2-) ⇌ UDP-N-acetyl-alpha-D-muramoyl-L-alanyl-gamma-D-glutamyl-L-lysyl-D-alanyl-D-alanine + ditrans,octacis-undecaprenyl phosphate  (intracellular)
   Genes: mraY
   KEGG R05629

11. UDP-N-acetylmuramoyl-L-alanyl-gamma-D-glutamyl-meso-2,6-diaminopimeloyl-D-alanyl-D-alanine:undecaprenyl-phosphate phospho-N-acetylmuramoyl-pentapeptide-transferase, EC 2.7.8.13
   UDP-N-acetylmuramoyl-L-alanyl-D-glutamyl-6-carboxy-L-lysyl-D-alanyl-D-alanine + ditrans,octacis-undecaprenyl phosphate ⇌ N-acetylmuramoyl-L-alanyl-D-glutamyl-meso-2,6-diaminopimelyl-D-alanyl-D-alanine-diphosphoundecaprenol + UMP(2-)  (intracellular)
   Genes: mraY
   KEGG R05630

12. UDP-N-acetyl-D-glucosamine:undecaprenyl-diphospho-N-acetylmuramoyl-L-alanyl-gamma-D-glutamyl-meso-2,6-diaminopimeloyl-D-alanyl-D-alanine 4-beta-N-acetylglucosaminlytransferase, EC 2.4.1.227
   H(+) + N-acetylmuramoyl-L-alanyl-D-glutamyl-meso-2,6-diaminopimelyl-D-alanyl-D-alanine-diphosphoundecaprenyl-N-acetylglucosamine + UDP ⇌ N-acetylmuramoyl-L-alanyl-D-glutamyl-meso-2,6-diaminopimelyl-D-alanyl-D-alanine-diphosphoundecaprenol + UDP-N-acetyl-alpha-D-glucosamine(2-)  (intracellular)
   Genes: murG
   KEGG R05032, R06174

13. Phosphoenolpyruvate:UDP-N-acetyl-D-glucosamine 1-carboxyvinyl-transferase, EC 2.5.1.7
   UDP-N-acetyl-alpha-D-glucosamine(2-) + phosphoenolpyruvate ⇌ UDP-N-acetyl-3-O-(1-carboxylatovinyl)-alpha-D-glucosamine + phosphate  (intracellular)
   Genes: murA
   KEGG R00660

14. UDP-N-acetyl-D-glucosamine:N-acetyl-alpha-D-muramyl(oyl-L-Ala-gamma-D-Glu-L-Lys-D-Ala-D-Ala)-diphosphoundecaprenol 4-beta-N-acetylglucosaminlytransferase, EC 2.4.1.227
   H(+) + undecaprenyldiphosphonato-N-acetyl-(N-acetylglucosaminyl)muramoyl-L-alanyl-gamma-D-glutamyl-L-lysyl-D-alanyl-D-alanine + UDP ⇌ undecaprenyldiphosphonato-N-acetylmuramoyl-L-alanyl-D-gamma-glutamyl-L-lysyl-D-alanyl-D-alanine + UDP-N-acetyl-alpha-D-glucosamine(2-)  (intracellular)
   Genes: murG
   KEGG R05662, R06173

Genes: CMN_RS09120, CMN_RS09125, murC, murD, CMN_RS06455, CMN_RS14495, murA, CMN_RS13570, CMN_RS08250, murG, mraY

Subsystem: Peptidoglycan biosynthesis